Thecc1EG033629 targets
Theobroma cacao, PlantRegMap

Method: promoter scan with the factor's binding motif, no further support

Genes with the motif in their promoter (509):
Thecc1EG000105, Thecc1EG000106, Thecc1EG000107, Thecc1EG000149, Thecc1EG000168, Thecc1EG000169, Thecc1EG000219, Thecc1EG000241, Thecc1EG000326, Thecc1EG000358, Thecc1EG000367, Thecc1EG000381, Thecc1EG000382, Thecc1EG000410, Thecc1EG000453, Thecc1EG000533, Thecc1EG000583, Thecc1EG000629, Thecc1EG000671, Thecc1EG000672, Thecc1EG000699, Thecc1EG000715, Thecc1EG000738, Thecc1EG000739, Thecc1EG000740,
Thecc1EG000774, Thecc1EG000997, Thecc1EG001074, Thecc1EG001169, Thecc1EG001231, Thecc1EG001304, Thecc1EG001497, Thecc1EG001585, Thecc1EG001595, Thecc1EG001606, Thecc1EG001819, Thecc1EG001856, Thecc1EG002035, Thecc1EG002172, Thecc1EG002214, Thecc1EG002403, Thecc1EG002674, Thecc1EG002676, Thecc1EG002695, Thecc1EG002749, Thecc1EG002756, Thecc1EG003151, Thecc1EG003232, Thecc1EG003239, Thecc1EG003262,
Thecc1EG003849, Thecc1EG003987, Thecc1EG004032, Thecc1EG004037, Thecc1EG004140, Thecc1EG004347, Thecc1EG004348, Thecc1EG004373, Thecc1EG004430, Thecc1EG004431, Thecc1EG004510, Thecc1EG004548, Thecc1EG004564, Thecc1EG004717, Thecc1EG004783, Thecc1EG004804, Thecc1EG005032, Thecc1EG005102, Thecc1EG005109, Thecc1EG005203, Thecc1EG005219, Thecc1EG005236, Thecc1EG005252, Thecc1EG005270, Thecc1EG005287,
Thecc1EG005404, Thecc1EG005697, Thecc1EG005698, Thecc1EG005774, Thecc1EG005885, Thecc1EG005920, Thecc1EG005925, Thecc1EG005991, Thecc1EG005992, Thecc1EG006014, Thecc1EG006220, Thecc1EG006243, Thecc1EG006247, Thecc1EG006253, Thecc1EG006325, Thecc1EG006422, Thecc1EG006459, Thecc1EG006499, Thecc1EG006716, Thecc1EG006749, Thecc1EG006814, Thecc1EG006892, Thecc1EG006989, Thecc1EG007064, Thecc1EG007067,
Thecc1EG007121, Thecc1EG007187, Thecc1EG007302, Thecc1EG007313, Thecc1EG007344, Thecc1EG007497, Thecc1EG007594, Thecc1EG007595, Thecc1EG007660, Thecc1EG007719, Thecc1EG007720, Thecc1EG007765, Thecc1EG008117, Thecc1EG008261, Thecc1EG008421, Thecc1EG008614, Thecc1EG008635, Thecc1EG008841, Thecc1EG009035, Thecc1EG009231, Thecc1EG009274, Thecc1EG009590, Thecc1EG009774, Thecc1EG009826, Thecc1EG010106,
Thecc1EG010118, Thecc1EG010123, Thecc1EG010144, Thecc1EG010371, Thecc1EG010477, Thecc1EG010500, Thecc1EG010704, Thecc1EG010789, Thecc1EG010885, Thecc1EG010968, Thecc1EG011120, Thecc1EG011146, Thecc1EG011235, Thecc1EG011293, Thecc1EG011366, Thecc1EG011440, Thecc1EG011471, Thecc1EG011479, Thecc1EG011670, Thecc1EG011671, Thecc1EG011716, Thecc1EG011718, Thecc1EG011731, Thecc1EG011732, Thecc1EG011767,
Thecc1EG011873, Thecc1EG011906, Thecc1EG011908, Thecc1EG011909, Thecc1EG012072, Thecc1EG012187, Thecc1EG012438, Thecc1EG012524, Thecc1EG012788, Thecc1EG013099, Thecc1EG013376, Thecc1EG013518, Thecc1EG013623, Thecc1EG013664, Thecc1EG013690, Thecc1EG013775, Thecc1EG013793, Thecc1EG013965, Thecc1EG014107, Thecc1EG014396, Thecc1EG014407, Thecc1EG014485, Thecc1EG014486, Thecc1EG014560, Thecc1EG014655,
Thecc1EG014660, Thecc1EG014673, Thecc1EG014681, Thecc1EG014735, Thecc1EG015011, Thecc1EG015034, Thecc1EG015093, Thecc1EG015152, Thecc1EG015153, Thecc1EG015158, Thecc1EG015159, Thecc1EG015191, Thecc1EG015359, Thecc1EG015398, Thecc1EG015455, Thecc1EG015599, Thecc1EG015711, Thecc1EG015730, Thecc1EG015783, Thecc1EG015785, Thecc1EG015953, Thecc1EG015992, Thecc1EG015995, Thecc1EG016022, Thecc1EG016033,
Thecc1EG016054, Thecc1EG016076, Thecc1EG016158, Thecc1EG016195, Thecc1EG016336, Thecc1EG016367, Thecc1EG016483, Thecc1EG016534, Thecc1EG016535, Thecc1EG016572, Thecc1EG016576, Thecc1EG016630, Thecc1EG016677, Thecc1EG016687, Thecc1EG016786, Thecc1EG016787, Thecc1EG016816, Thecc1EG017073, Thecc1EG017076, Thecc1EG017248, Thecc1EG017564, Thecc1EG017703, Thecc1EG017840, Thecc1EG018028, Thecc1EG018258,
Thecc1EG018518, Thecc1EG018528, Thecc1EG018907, Thecc1EG019206, Thecc1EG019319, Thecc1EG019320, Thecc1EG019376, Thecc1EG019591, Thecc1EG019613, Thecc1EG019697, Thecc1EG019803, Thecc1EG019808, Thecc1EG019843, Thecc1EG019844, Thecc1EG019922, Thecc1EG019938, Thecc1EG019997, Thecc1EG020050, Thecc1EG020287, Thecc1EG020356, Thecc1EG020438, Thecc1EG020520, Thecc1EG020586, Thecc1EG020744, Thecc1EG020802,
Thecc1EG020827, Thecc1EG020842, Thecc1EG021205, Thecc1EG021337, Thecc1EG021535, Thecc1EG021606, Thecc1EG021638, Thecc1EG021681, Thecc1EG021682, Thecc1EG021820, Thecc1EG021979, Thecc1EG022011, Thecc1EG022023, Thecc1EG022097, Thecc1EG022244, Thecc1EG022523, Thecc1EG022724, Thecc1EG022847, Thecc1EG022850, Thecc1EG023563, Thecc1EG023785, Thecc1EG024059, Thecc1EG024344, Thecc1EG024511, Thecc1EG024694,
Thecc1EG024822, Thecc1EG024897, Thecc1EG024993, Thecc1EG025112, Thecc1EG025274, Thecc1EG025275, Thecc1EG025447, Thecc1EG025510, Thecc1EG025707, Thecc1EG025726, Thecc1EG025889, Thecc1EG025896, Thecc1EG025929, Thecc1EG025938, Thecc1EG026042, Thecc1EG026049, Thecc1EG026265, Thecc1EG026312, Thecc1EG026385, Thecc1EG026399, Thecc1EG026423, Thecc1EG026555, Thecc1EG026597, Thecc1EG026787, Thecc1EG026825,
Thecc1EG027019, Thecc1EG027149, Thecc1EG027325, Thecc1EG027375, Thecc1EG027377, Thecc1EG027435, Thecc1EG027447, Thecc1EG027519, Thecc1EG027816, Thecc1EG027824, Thecc1EG027952, Thecc1EG028138, Thecc1EG028508, Thecc1EG028686, Thecc1EG028911, Thecc1EG028982, Thecc1EG028983, Thecc1EG028988, Thecc1EG029026, Thecc1EG029202, Thecc1EG029234, Thecc1EG029241, Thecc1EG029246, Thecc1EG029282, Thecc1EG029333,
Thecc1EG029341, Thecc1EG029343, Thecc1EG029405, Thecc1EG029500, Thecc1EG029548, Thecc1EG029589, Thecc1EG029594, Thecc1EG029643, Thecc1EG029759, Thecc1EG029761, Thecc1EG029765, Thecc1EG029798, Thecc1EG029916, Thecc1EG029994, Thecc1EG030037, Thecc1EG030053, Thecc1EG030115, Thecc1EG030192, Thecc1EG030293, Thecc1EG030398, Thecc1EG030460, Thecc1EG030583, Thecc1EG030613, Thecc1EG030658, Thecc1EG030665,
Thecc1EG030821, Thecc1EG031075, Thecc1EG031286, Thecc1EG031329, Thecc1EG031369, Thecc1EG031480, Thecc1EG031481, Thecc1EG031489, Thecc1EG031575, Thecc1EG031577, Thecc1EG031819, Thecc1EG031994, Thecc1EG031997, Thecc1EG032105, Thecc1EG032287, Thecc1EG032402, Thecc1EG032424, Thecc1EG032502, Thecc1EG032564, Thecc1EG033202, Thecc1EG033268, Thecc1EG033351, Thecc1EG033793, Thecc1EG033888, Thecc1EG033889,
Thecc1EG033901, Thecc1EG033920, Thecc1EG033929, Thecc1EG034044, Thecc1EG034046, Thecc1EG034191, Thecc1EG034276, Thecc1EG034400, Thecc1EG034454, Thecc1EG034532, Thecc1EG034535, Thecc1EG034538, Thecc1EG034689, Thecc1EG034799, Thecc1EG034981, Thecc1EG035072, Thecc1EG035074, Thecc1EG035150, Thecc1EG035180, Thecc1EG035202, Thecc1EG035241, Thecc1EG035363, Thecc1EG035364, Thecc1EG035455, Thecc1EG035501,
Thecc1EG035557, Thecc1EG035718, Thecc1EG035780, Thecc1EG035981, Thecc1EG036028, Thecc1EG036199, Thecc1EG036337, Thecc1EG036343, Thecc1EG036344, Thecc1EG036496, Thecc1EG036542, Thecc1EG036772, Thecc1EG036804, Thecc1EG036926, Thecc1EG036999, Thecc1EG037014, Thecc1EG037092, Thecc1EG037192, Thecc1EG037212, Thecc1EG037399, Thecc1EG037697, Thecc1EG037755, Thecc1EG037772, Thecc1EG037814, Thecc1EG037854,
Thecc1EG037908, Thecc1EG038004, Thecc1EG038034, Thecc1EG038100, Thecc1EG038159, Thecc1EG038199, Thecc1EG038245, Thecc1EG038333, Thecc1EG038383, Thecc1EG038414, Thecc1EG038544, Thecc1EG038588, Thecc1EG038825, Thecc1EG038866, Thecc1EG039125, Thecc1EG039611, Thecc1EG039660, Thecc1EG039756, Thecc1EG040402, Thecc1EG040462, Thecc1EG040647, Thecc1EG040694, Thecc1EG040707, Thecc1EG040719, Thecc1EG040781,
Thecc1EG040898, Thecc1EG040962, Thecc1EG041038, Thecc1EG041137, Thecc1EG041319, Thecc1EG041487, Thecc1EG041512, Thecc1EG041627, Thecc1EG041649, Thecc1EG041665, Thecc1EG041698, Thecc1EG041805, Thecc1EG041820, Thecc1EG041863, Thecc1EG041899, Thecc1EG041991, Thecc1EG042096, Thecc1EG042213, Thecc1EG042314, Thecc1EG042428, Thecc1EG042508, Thecc1EG042510, Thecc1EG042522, Thecc1EG042576, Thecc1EG042674,
Thecc1EG042734, Thecc1EG042840, Thecc1EG042873, Thecc1EG042924, Thecc1EG043109, Thecc1EG043209, Thecc1EG043331, Thecc1EG043333, Thecc1EG043357, Thecc1EG043600, Thecc1EG043762, Thecc1EG043836, Thecc1EG044357, Thecc1EG044358, Thecc1EG044951, Thecc1EG045130, Thecc1EG045131, Thecc1EG045136, Thecc1EG045440, Thecc1EG045491, Thecc1EG045597, Thecc1EG046081, Thecc1EG046219, Thecc1EG046286, Thecc1EG046317,
Thecc1EG046688, Thecc1EG046697, Thecc1EG046776, Thecc1EG046802, Thecc1EG046814, Thecc1EG046852, Thecc1EG046895, Thecc1EG046992, Thecc1EG047025
